Organism: Colletotrichum chlorophyti. Proteins placed by automatic annotation (unreviewed entries).

Sub-pathway: D-glyceraldehyde 3-phosphate and glycerone phosphate from D-glucose
Step 1 of 4: hexokinase (EC 2.7.1.1). Genes: Hexokinase (CCHL11_01749, A0A1Q8RWF8)
  a D-hexose + ATP = a D-hexose 6-phosphate + ADP + H(+) [RHEA:22740]
  D-fructose + ATP = D-fructose 6-phosphate + ADP + H(+) [RHEA:16125]
Step 2 of 4: glucose-6-phosphate isomerase (EC 5.3.1.9). Genes: pgi (CCHL11_09322, A0A1Q8RSR0)
  alpha-D-glucose 6-phosphate = beta-D-fructose 6-phosphate [RHEA:11816]
Step 3 of 4: 6-phosphofructokinase (EC 2.7.1.11). Genes: CCHL11_07763 (A0A1Q8RN37)
  beta-D-fructose 6-phosphate + ATP = beta-D-fructose 1,6-bisphosphate + ADP + H(+) [RHEA:16109]
Step 4 of 4: fructose-bisphosphate aldolase (EC 4.1.2.13). Genes: CCHL11_08995 (A0A1Q8RWX0), CCHL11_06715 (A0A1Q8RYZ3)
  beta-D-fructose 1,6-bisphosphate = D-glyceraldehyde 3-phosphate + dihydroxyacetone phosphate [RHEA:14729]

Sub-pathway: D-glyceraldehyde 3-phosphate from glycerone phosphate
Step 1 of 1: triose-phosphate isomerase (EC 5.3.1.1). Genes: CCHL11_09057 (A0A1Q8RAU8), CCHL11_03067 (A0A1Q8RG35), CCHL11_07941 (A0A1Q8S8H1)
  D-glyceraldehyde 3-phosphate = dihydroxyacetone phosphate [RHEA:18585]

Sub-pathway: pyruvate from D-glyceraldehyde 3-phosphate
Step 1 of 5: glyceraldehyde-3-phosphate dehydrogenase (phosphorylating) (EC 1.2.1.12); glyceraldehyde-3-phosphate dehydrogenase (NAD(P)(+)) (phosphorylating) (EC 1.2.1.59). Genes: CCHL11_01518 (A0A1Q8RXW5)
  D-glyceraldehyde 3-phosphate + phosphate + NAD(+) = (2R)-3-phospho-glyceroyl phosphate + NADH + H(+) [RHEA:10300]
Step 3 of 5: phosphoglycerate mutase (2,3-diphosphoglycerate-dependent) (EC 5.4.2.11); phosphoglycerate mutase (2,3-diphosphoglycerate-independent) (EC 5.4.2.12). Genes: CCHL11_03346 (A0A1Q8S411)
  (2R)-2-phosphoglycerate = (2R)-3-phosphoglycerate [RHEA:15901]
Step 4 of 5: phosphopyruvate hydratase (EC 4.2.1.11). Genes: Enolase (CCHL11_02933, A0A1Q8S0X0)
  (2R)-2-phosphoglycerate = phosphoenolpyruvate + H2O [RHEA:10164]
Step 5 of 5: pyruvate kinase (EC 2.7.1.40). Genes: CCHL11_07417 (A0A1Q8S657)
  pyruvate + ATP = phosphoenolpyruvate + ADP + H(+) [RHEA:18157]

Not placed at a step:
Other members. Genes: CCHL11_04309 (A0A1Q8RLL5), CCHL11_02712 (A0A1Q8S2V8), CCHL11_00797 (A0A1Q8S534), CCHL11_07952 (A0A1Q8S8J1)

Pathway: glycolysis (carbohydrate degradation) in Colletotrichum chlorophyti.
